One subsystem of panAsp_v2 (panAsp-GEM), a genome-scale metabolic model of Aspergillus oryzae: 1 reaction.

Boundary reactions, cytoplasm, leaves the system: biomass.

Subsystem: Growth